A KEGG organism pathway
Organism: Roseobacter algicola (ex Choi et al. 2025) (nom. illeg.) (Prokaryotes > Bacteria > Alphaproteobacteria > Roseobacter)
Derived from the reference map by orthology, which does not show that the pathway is active here.
Only part of this genome's gene assignments is listed here.

[Reactions]
2-Phospho-D-glycerate <=> Phosphoenolpyruvate. 2-Phospho-D-glycerate <=> Phosphoenolpyruvate + H2O (R00658, EC 4.2.1.11). Catalysed by enolase 1/2/3: eno (AB4K19_008240).
Phosphoenolpyruvate => Pyruvate. ATP + Pyruvate <=> ADP + Phosphoenolpyruvate (R00200, EC 2.7.1.40). Catalysed by pyruvate kinase: pyk (AB4K19_015225).
D-Fructose 1,6-bisphosphate => D-Fructose 6-phosphate. D-Fructose 1,6-bisphosphate + H2O <=> D-Fructose 6-phosphate + Orthophosphate (R00762, EC 3.1.3.11). Catalysed by fructose-1,6-bisphosphatase II / sedoheptulose-1,7-bisphosphatase: glpX (AB4K19_004960).
Pyruvate + Thiamin diphosphate => 2-(alpha-Hydroxyethyl)thiamine diphosphate. Pyruvate + Thiamin diphosphate <=> 2-(alpha-Hydroxyethyl)thiamine diphosphate + CO2 (R00014, EC 1.2.4.1). Catalysed by pyruvate dehydrogenase E1 component subunit alpha: pdhA (AB4K19_005375).
2-(alpha-Hydroxyethyl)thiamine diphosphate + Enzyme N6-(lipoyl)lysine <=> [Dihydrolipoyllysine-residue acetyltransferase] S-acetyldihydrolipoyllysine + Thiamin diphosphate (R03270, EC 1.2.4.1). Catalysed by pyruvate dehydrogenase E1 component subunit alpha: pdhA.
Enzyme N6-(dihydrolipoyl)lysine <=> Enzyme N6-(lipoyl)lysine. Enzyme N6-(dihydrolipoyl)lysine + NAD+ <=> Enzyme N6-(lipoyl)lysine + NADH + H+ (R07618, EC 1.8.1.4). Catalysed by dihydrolipoyl dehydrogenase: lpdA (AB4K19_002055), lpdA (AB4K19_005450).
Acetate => Acetyl-CoA. ATP + Acetate + CoA <=> AMP + Diphosphate + Acetyl-CoA (R00235, EC 6.2.1.1). Catalysed by acetyl-CoA synthetase: acs (AB4K19_004605).

The pathway described above: Glycolysis / Gluconeogenesis - Roseobacter algicola (ex Choi et al. 2025) (nom. illeg.)
KEGG pathway ralg00010
Class: Metabolism > Carbohydrate metabolism
